Reactions with no subsystem in Kamptonema sp. PCC 6506 (part 3 of 3)
Subsystem of Oscillatoria_sp__PCC_6506__Oscillatoria_sp__PCC_9029_net_KBase_model (jackmeersman/ComputationalBiologyResearch), a genome-scale metabolic model of Kamptonema sp. PCC 6506. It holds 358 reactions and 336 genes.

reaction | equation | compartment | EC | gene rule | PMID
anteisopentadecanoyl-lipoteichoic acid synthesis (n=24), linked, N-acetylglucosamine substituted | 24 UDP-N-acetylglucosamine + Anteisopentadecanoyllipoteichoic acid (n=24), linked, unsubstituted <-> 24 UDP + Anteisopentadecanoyllipoteichoic acid (n=24), linked, N-acetyl-D-glucosamine | cytosol_0 | 2.7.8.- | kb|g.595.peg.5397 | -
Biuret amidohydrolase | H2O + H+ + Biuret <-> CO2 + NH3 + Urea | cytosol_0 | 3.5.1.84 | kb|g.595.peg.1804 or kb|g.595.peg.4727 | -
D ribose aldose ketose isomerase | D-Ribose <-> D-Ribulose | cytosol_0 | 5.3.1.20 | kb|g.595.peg.3116 | -
NCAIR synthetase and NCAIR mutase | ATP + H2CO3 + AIR -> ADP + Phosphate + H+ + 5'-Phosphoribosyl-4-carboxy-5-aminoimidazole | cytosol_0 | - | (kb|g.595.peg.971) and (kb|g.595.peg.1338) | -
14-methyl-trans-pentadec-2-enoyl-ACP:NAD+ oxidoreductase (A-specific) | NADH + H+ + 14-methyl-trans-pentadec-2-enoyl-ACP -> NAD + 14-methyl-pentadecanoyl-ACP | cytosol_0 | 1.3.1.0 | kb|g.595.peg.4189 or kb|g.595.peg.2875 | -
N-Methyl-2-oxoglutaramate methylamidohydrolase | H2O + N-Methyl-2-oxoglutaramate <-> 2-Oxoglutarate + Methanamine | cytosol_0 | 3.5.1.36 | kb|g.595.peg.2402 | -
Peptide L aspartate 2 oxoglutarate oxygen oxidoreductase 3 hydroxylating | O2 + 2-Oxoglutarate + Peptide L-aspartate <-> CO2 + Succinate + Peptide 3-hydroxy-L-aspartate | cytosol_0 | 1.14.11.16 | kb|g.595.peg.1078 | -
fumarate reductase | Fumarate + Menaquinol 8 <-> Succinate + Menaquinone 8 | cytosol_0 | 1.3.99.1 | ((kb|g.595.peg.5275)) or ((kb|g.595.peg.3349) and (kb|g.595.peg.5275)) | -
fumarate reductase | Fumarate + 2-Demethylmenaquinol 8 <-> Succinate + 2-Demethylmenaquinone 8 | cytosol_0 | 1.3.99.1 | ((kb|g.595.peg.5275)) or ((kb|g.595.peg.3349) and (kb|g.595.peg.5275)) | -
quinone reductase | NADH + H+ + 2-Demethylmenaquinone 8 -> NAD + 2-Demethylmenaquinol 8 | cytosol_0 | 1.6.5.2, 1.6.5.3 | kb|g.595.peg.1481 or kb|g.595.peg.2804 or kb|g.595.peg.2828 | -
quinone reductase | NADPH + H+ + 2-Demethylmenaquinone 8 -> NADP + 2-Demethylmenaquinol 8 | cytosol_0 | 1.6.5.2, 1.6.99.6 | (kb|g.595.peg.5539) and (kb|g.595.peg.5480) and (kb|g.595.peg.2350) and (kb|g.595.peg.5350) and (kb|g.595.peg.437) | -
Glycolate oxidase | Glycolate + 2-Demethylmenaquinone 8 -> Glyoxalate + 2-Demethylmenaquinol 8 | cytosol_0 | - | (kb|g.595.peg.731) and (kb|g.595.peg.1939) and (kb|g.595.peg.950) | -
aldehyde dehydrogenase (glyoxylate, NAD) | H2O + NAD + Glyoxalate <-> NADH + 2 H+ + Oxalate | cytosol_0 | - | kb|g.595.peg.5208 | -
Glycolate oxidase | Glycolate + Ubiquinone-8 <-> Glyoxalate + Ubiquinol-8 | cytosol_0 | - | (kb|g.595.peg.1939) and (kb|g.595.peg.950) and (kb|g.595.peg.731) | -
S-adenosylmethione:2-demethylmenaquinone methyltransferase | S-Adenosyl-L-methionine + 2-Demethylmenaquinone 8 -> Menaquinone 8 + H+ + S-Adenosyl-homocysteine | cytosol_0 | - | unknown gene | -
Cobalt precorrin 2 C20 methyltransferase | S-Adenosyl-L-methionine + 2 H+ + Cobalt-precorrin 2 <-> S-Adenosyl-homocysteine + Cobalt-precorrin 3 | cytosol_0 | 2.1.1.151 | kb|g.595.peg.2245 | -
NADH dehydrogenase (menaquinone-8 & 0 protons) | NADH + H+ + Menaquinone 8 -> NAD + Menaquinol 8 | cytosol_0 | 1.6.5.3 | kb|g.595.peg.2828 or kb|g.595.peg.1481 or kb|g.595.peg.2804 | -
dihydroorotic acid (menaquinone-8) | S-Dihydroorotate + Menaquinone 8 -> Orotate + Menaquinol 8 | cytosol_0 | 1.3.3.1 | kb|g.595.peg.6272 or kb|g.595.peg.1474 | -
NADPH Quinone Reductase (Menaquinone-8) | NADPH + H+ + Menaquinone 8 -> NADP + Menaquinol 8 | cytosol_0 | 1.6.99.6 | (kb|g.595.peg.437) and (kb|g.595.peg.5350) and (kb|g.595.peg.2350) and (kb|g.595.peg.5480) and (kb|g.595.peg.5539) | -
Glycolate oxidase | Glycolate + Menaquinone 8 -> Glyoxalate + Menaquinol 8 | cytosol_0 | - | (kb|g.595.peg.731) and (kb|g.595.peg.950) and (kb|g.595.peg.1939) | -
4-amino-5-hydroxymethyl-2-methylpyrimidine synthetase | H2O + AIR <-> 0.5 O2 + Phosphate + H+ + Glycolaldehyde + Toxopyrimidine | cytosol_0 | - | kb|g.595.peg.3044 | -
Undecaprenyl-diphospho-N-acetylmuramoyl-(N-acetylglucosamine)- | ATP + NH3 + Undecaprenyl-diphospho-N-acetylmuramoyl-(N-acetylglucosamine)-L-alanyl-D-glutamyl-L-lysyl-D-alanyl-D-alanine -> ADP + Phosphate + H+ + Undecaprenyl-diphospho-N-acetylmuramoyl-(N-acetylglucosamine)-L-alanyl-D-glutaminyl-L-lysyl-D-alanyl-D-alanine | cytosol_0 | 6.3.1.2 | kb|g.595.peg.2715 | -
10-methyl-trans-undec-2-enoyl-ACP:NAD+ oxidoreductase (A-specific) | NADH + H+ + 10-methyl-trans-undec-2-enoyl-ACP -> NAD + 10-methyl-undecanoyl-ACP | cytosol_0 | 1.3.1.0 | kb|g.595.peg.4189 or kb|g.595.peg.2875 | -
6-methyl-trans-hept-2-enoyl-ACP:NAD+ oxidoreductase (A-specific) | NADH + H+ + 6-methyl-trans-hept-2-enoyl-ACP -> NAD + 6-methyl-heptanoyl-ACP | cytosol_0 | 1.3.1.0 | kb|g.595.peg.4189 or kb|g.595.peg.2875 | -
guanylate kinase (GMP:dATP) | H+ + dATP + GMP <-> GDP + dADP | cytosol_0 | - | kb|g.595.peg.4208 | -
rxn03282 | NAD + 5beta-Cholestane-3alpha,7alpha,26-triol <-> NADH + H+ + 3alpha,7alpha-Dihydroxy-5beta-cholestan-26-al | cytosol_0 | 1.1.1.1 | kb|g.595.peg.5205 | -
RNA transcription | -> RNA transcription | cytosol_0 | - | (kb|g.595.peg.3144) and (kb|g.595.peg.5353) and (kb|g.595.peg.2689) and (kb|g.595.peg.6361) and (kb|g.595.peg.3751) and (kb|g.595.peg.1198) and (kb|g.595.peg.5473 or kb|g.595.peg.4361) and (kb|g.595.peg.4723) and (kb|g.595.peg.6169) | -
3-Phospho-D-erythronate hydro-lyase | 3-Phospho-D-erythronate <-> H2O + Phosphoenol-4-deoxy-3-tetrulosonate | cytosol_0 | 4.2.1.11 | kb|g.595.peg.5264 | -
Ferrocytochrome-c:oxygen oxidoreductase | O2 + 4 H+ + 4 Cytochrome c2+ <-> 2 H2O + 4 Cytochrome c3+ | cytosol_0 | 1.7.2.1, 1.9.3.1 | ((kb|g.595.peg.938 or kb|g.595.peg.1545)) or ((kb|g.595.peg.1 or kb|g.595.peg.1675)) or ((kb|g.595.peg.1170 or kb|g.595.peg.991)) | -
ATP:[protein]-L-tyrosine O-phosphotransferase (receptor-type) | ATP + Protein tyrosine <-> ADP + Protein tyrosine phosphate | cytosol_0 | 2.7.10.1, 2.7.10.2, 2.7.12.1 | kb|g.595.peg.3921 or kb|g.595.peg.2486 | -
alpha-D-Hexose 1-phosphate 1,6-phosphomutase | alpha-D-Hexose 1-phosphate <-> alpha-D-Hexose 6-phosphate | cytosol_0 | 5.4.2.2 | kb|g.595.peg.5544 | -
aldehyde dehydrogenase (aminoacetaldehyde, NAD) | H2O + NAD + Aminoacetaldehyde -> NADH + Glycine + 2 H+ | cytosol_0 | - | kb|g.595.peg.5208 | -
Acetyl-CoA:maltose O-acetyltransferase | Acetyl-CoA + Maltose -> CoA + Acetyl-maltose | cytosol_0 | 2.3.1.79 | kb|g.595.peg.2487 | -
aminopeptidase | H2O + Ala-Leu -> L-Alanine + L-Leucine | cytosol_0 | 3.4.13.18 | ((kb|g.595.peg.1936 or kb|g.595.peg.4145)) or ((kb|g.595.peg.3773)) | -
7,8-Dihydrobiopterin:NADP+ oxidoreductase | NADP + 7,8-Dihydrobiopterin <-> NADPH + H+ + Sepiapterin | cytosol_0 | 1.1.1.153 | kb|g.595.peg.886 | -
Sepiapterin aminohydrolase | H2O + H+ + Sepiapterin <-> NH3 + Xanthopterin-B2 | cytosol_0 | 3.5.4.24 | kb|g.595.peg.5053 | -
Secondary_alcohol:NAD+ oxidoreductase | NAD + Secondary alcohol <-> NADH + H+ + Ketone | cytosol_0 | 1.1.1.1 | kb|g.595.peg.5205 | -
FACOAL170(anteiso) | ATP + CoA + fa12 -> PPi + AMP + fa12coa | cytosol_0 | 6.2.1.3 | kb|g.595.peg.6107 or kb|g.595.peg.2151 or kb|g.595.peg.307 or kb|g.595.peg.78 or kb|g.595.peg.5394 or kb|g.595.peg.5822 or kb|g.595.peg.5359 or kb|g.595.peg.827 or kb|g.595.peg.6109 or kb|g.595.peg.786 or kb|g.595.peg.5867 or kb|g.595.peg.4251 or kb|g.595.peg.5601 or kb|g.595.peg.1131 or kb|g.595.peg.2161 or kb|g.595.peg.6145 or kb|g.595.peg.5695 or kb|g.595.peg.5496 or kb|g.595.peg.5206 | -
2-octaprenyl-6-methoxyphenol hydroxylase | O2 + 2-Octaprenyl-6-methoxyphenol -> H2O + 2-Octaprenyl-6-methoxy-1,4-benzoquinone | cytosol_0 | - | kb|g.595.peg.3596 | -
Protein biosynthesis | -> Protein biosynthesis | cytosol_0 | - | (kb|g.595.peg.5334) and (kb|g.595.peg.4961) and (kb|g.595.peg.1362) and (kb|g.595.peg.5503) and (kb|g.595.peg.1746) and (kb|g.595.peg.5588) and (kb|g.595.peg.4504) and (kb|g.595.peg.4012) and (kb|g.595.peg.1031) and (kb|g.595.peg.3288) and (kb|g.595.peg.1942) and (kb|g.595.peg.1388) and (kb|g.595.peg.1664) and (kb|g.595.peg.5358) and (kb|g.595.peg.6065) and (kb|g.595.peg.3654) and (kb|g.595.peg.3020) and (kb|g.595.peg.3134) and (kb|g.595.peg.5051) and (kb|g.595.peg.1336) and (kb|g.595.peg.1543) and (kb|g.595.peg.1047) and (kb|g.595.peg.1021) and (kb|g.595.peg.3744) and (kb|g.595.peg.1780) and (kb|g.595.peg.1626) and (kb|g.595.peg.1181) and (kb|g.595.peg.1656) and (kb|g.595.peg.4581) and (kb|g.595.peg.5740) and (kb|g.595.peg.4367) and (kb|g.595.peg.712) and (kb|g.595.peg.335) and (kb|g.595.peg.1835) and (kb|g.595.peg.479 or kb|g.595.peg.5041) and (kb|g.595.peg.71) and (kb|g.595.peg.2749) and (kb|g.595.peg.3610) and (kb|g.595.peg.3787) and (kb|g.595.peg.4726) and (kb|g.595.peg.66) and (kb|g.595.peg.1148) and (kb|g.595.peg.955) and (kb|g.595.peg.3029) and (kb|g.595.peg.1275) and (kb|g.595.peg.3362) and (kb|g.595.peg.6083) and (kb|g.595.peg.3755) and (kb|g.595.peg.3300) and (kb|g.595.peg.4113) and (kb|g.595.peg.1723) and (kb|g.595.peg.3038) and (kb|g.595.peg.3415) and (kb|g.595.peg.822) and (kb|g.595.peg.1363) and (kb|g.595.peg.6261) and (kb|g.595.peg.6123) and (kb|g.595.peg.6189) and (kb|g.595.peg.1422) and (kb|g.595.peg.3304) and (kb|g.595.peg.3845) and (kb|g.595.peg.1890) and (kb|g.595.peg.882) and (kb|g.595.peg.1920) and (kb|g.595.peg.4548) and (kb|g.595.peg.5058) and (kb|g.595.peg.3181) and (kb|g.595.peg.2786) and (kb|g.595.peg.3258) and (kb|g.595.peg.1228) and (kb|g.595.peg.6314) and (kb|g.595.peg.3404) and (kb|g.595.peg.1908) | -
Octodecanoyl-ACP:NADP+ oxidoreductase (A-specific) | NADPH + H+ + trans-Octodec-2-enoyl-ACP -> NADP + Octodecanoyl-ACP | cytosol_0 | 1.3.1.0 | kb|g.595.peg.1735 | -
L valine carboxy lyase 2 methylpropanamine forming | H+ + L-Valine <-> CO2 + Isobutylamine | cytosol_0 | 4.1.1.14 | kb|g.595.peg.4041 | -
4-methyl-trans-pent-2-enoyl-ACP:NADP+ oxidoreductase (A-specific) | NADPH + H+ + 4-methyl-trans-pent-2-enoyl-ACP -> NADP + 4-methyl-pentanoyl-ACP | cytosol_0 | 1.3.1.0 | kb|g.595.peg.1735 | -
4-methyl-pentanoyl-ACP:malonyl-[acyl-carrier-protein] C-acyltransferase (decarboxylating) | Malonyl-acyl-carrierprotein- + 4-methyl-pentanoyl-ACP -> CO2 + ACP + 6-methyl-3-oxo-heptanoyl-ACP | cytosol_0 | 2.3.1.0 | (kb|g.595.peg.6153 or kb|g.595.peg.4237) and (kb|g.595.peg.5121 or kb|g.595.peg.5368 or kb|g.595.peg.4069) | -
6-methyl-3-oxo-heptanoyl-ACP:NADP+ oxidoreductase | NADPH + H+ + 6-methyl-3-oxo-heptanoyl-ACP <-> NADP + 6-methyl-3-hydroxy-heptanoyl-ACP | cytosol_0 | 1.1.1.0 | kb|g.595.peg.2820 or kb|g.595.peg.6002 or kb|g.595.peg.3929 or kb|g.595.peg.823 or kb|g.595.peg.4266 or kb|g.595.peg.4697 or kb|g.595.peg.4638 | -
12-methyl-trans-tridec-2-enoyl-ACP:NADP+ oxidoreductase (A-specific) | NADPH + H+ + 12-methyl-trans-tridec-2-enoyl-ACP -> NADP + 12-methyl-tridecanoyl-ACP | cytosol_0 | 1.3.1.0 | kb|g.595.peg.1735 | -
12-methyl-tridecanoyl-ACP:malonyl-[acyl-carrier-protein] C-acyltransferase (decarboxylating) | Malonyl-acyl-carrierprotein- + 12-methyl-tridecanoyl-ACP -> CO2 + ACP + 14-methyl-3-oxo-pentadecanoyl-ACP | cytosol_0 | 2.3.1.0 | (kb|g.595.peg.5121 or kb|g.595.peg.4069 or kb|g.595.peg.5368) and (kb|g.595.peg.6153 or kb|g.595.peg.4237) | -
14-methyl-3-oxo-pentadecanoyl-ACP:NADP+ oxidoreductase | NADPH + H+ + 14-methyl-3-oxo-pentadecanoyl-ACP <-> NADP + 14-methyl-3-hydroxy-pentadecanoyl-ACP | cytosol_0 | 1.1.1.0 | kb|g.595.peg.823 or kb|g.595.peg.3929 or kb|g.595.peg.6002 or kb|g.595.peg.4266 or kb|g.595.peg.4697 or kb|g.595.peg.4638 or kb|g.595.peg.2820 | -
Adenosine 3 5 bisphosphate 3 phosphohydrolase | H2O + Adenosine 3-5-bisphosphate -> Phosphate + AMP | cytosol_0 | 3.1.3.7 | kb|g.595.peg.261 or kb|g.595.peg.3796 | -
fatty-acid--CoA ligase (hexadecenoate), peroxisomal | ATP + CoA + hexadecenoate -> PPi + AMP + Hexadecenoyl-CoA | cytosol_0 | - | kb|g.595.peg.6107 or kb|g.595.peg.2151 or kb|g.595.peg.307 or kb|g.595.peg.78 or kb|g.595.peg.5394 or kb|g.595.peg.5822 or kb|g.595.peg.5359 or kb|g.595.peg.827 or kb|g.595.peg.6109 or kb|g.595.peg.786 or kb|g.595.peg.5867 or kb|g.595.peg.4251 or kb|g.595.peg.5601 or kb|g.595.peg.1131 or kb|g.595.peg.2161 or kb|g.595.peg.6145 or kb|g.595.peg.5695 or kb|g.595.peg.5496 or kb|g.595.peg.5206 | -
UDPglucosamine 4-epimerase | UDP-glucosamine <-> UDP-galactosamine | cytosol_0 | 5.1.3.16 | kb|g.595.peg.50 or kb|g.595.peg.481 or kb|g.595.peg.4291 or kb|g.595.peg.601 | -
3-Phospho-D-glyceroyl phosphate phosphohydrolase | H2O + 1,3-Bisphospho-D-glycerate -> Phosphate + H+ + 3-Phosphoglycerate | cytosol_0 | 3.6.1.7 | kb|g.595.peg.3761 | -
2-Acetolactate methylmutase | ALCTT <-> 2-Oxo-3-hydroxyisovalerate | cytosol_0 | 5.4.99.3 | kb|g.595.peg.5038 | -
3-Oxooctodecanoyl-ACP:malonyl-[acyl-carrier-protein] C-acyltransferase (decarboxylating) | hexadecanoyl-acp + Malonyl-acyl-carrierprotein- -> CO2 + ACP + 3-Oxooctodecanoyl-ACP | cytosol_0 | 2.3.1.0 | (kb|g.595.peg.4069 or kb|g.595.peg.5368 or kb|g.595.peg.5121) and (kb|g.595.peg.6153 or kb|g.595.peg.4237) | -
3-Hydroxyoctodecanoyl-ACP:NADP+ oxidoreductase | NADPH + H+ + 3-Oxooctodecanoyl-ACP <-> NADP + 3-Hydroxyoctodecanoyl-ACP | cytosol_0 | 1.1.1.0 | kb|g.595.peg.4266 or kb|g.595.peg.823 or kb|g.595.peg.3929 or kb|g.595.peg.6002 or kb|g.595.peg.4697 or kb|g.595.peg.4638 or kb|g.595.peg.2820 | -
UDPglucose:gibberellin 2-O-beta-D-glucosyltransferase | UDP-glucose + Gibberellin <-> UDP + Gibberellin 2-O-beta-D-glucoside | cytosol_0 | 2.4.1.176 | kb|g.595.peg.2830 | -
isopentadecanoyl-lipoteichoic acid synthesis (n=24), linked, N-acetylglucosamine substituted | 24 UDP-N-acetylglucosamine + Isopentadecanoyllipoteichoic acid (n=24), linked, unsubstituted <-> 24 UDP + Isopentadecanoyllipoteichoic acid (n=24), linked, N-acetyl-D-glucosamine | cytosol_0 | 2.7.8.- | kb|g.595.peg.5397 | -
rxn04132 | H2O + 5-Hydroxyisourate -> CO2 + H+ + (R)-Allantoin | cytosol_0 | - | unknown gene | -
ATP:viomycin O-phosphotransferase | ATP + Viomycin <-> ADP + H+ + O-Phosphoviomycin | cytosol_0 | 2.7.1.103 | kb|g.595.peg.1160 | -
Se-Adenosylselenohomocysteine hydrolase | H2O + Se-Adenosylselenohomocysteine <-> Adenosine + Selenohomocysteine | cytosol_0 | 3.3.1.1 | kb|g.595.peg.2882 or kb|g.595.peg.2269 | -
sulphite reductase | 3 H2O + H2S + 3 Oxidizedferredoxin <-> 6 H+ + Sulfite + 3 Reducedferredoxin | cytosol_0 | 1.8.7.1 | kb|g.595.peg.5022 | -
ATP:protein-L-histidine N(pi)-phosphotransferase | ATP + Protein histidine <-> ADP + H+ + Protein N-pros-phosphohistidine | cytosol_0 | 2.7.13.1 | kb|g.595.peg.1807 | -
isoheptadecanoyl-lipoteichoic acid synthesis (n=24), linked, N-acetylglucosamine substituted | 24 UDP-N-acetylglucosamine + Isoheptadecanoyllipoteichoic acid (n=24), linked, unsubstituted <-> 24 UDP + Isoheptadecanoyllipoteichoic acid (n=24), linked, N-acetyl-D-glucosamine | cytosol_0 | 2.7.8.- | kb|g.595.peg.5397 | -
FACOAL140(ISO) | ATP + CoA + fa1 -> PPi + AMP + fa1coa | cytosol_0 | 6.2.1.3 | kb|g.595.peg.827 or kb|g.595.peg.6109 or kb|g.595.peg.2151 or kb|g.595.peg.6107 or kb|g.595.peg.307 or kb|g.595.peg.78 or kb|g.595.peg.5394 or kb|g.595.peg.5822 or kb|g.595.peg.5359 or kb|g.595.peg.5601 or kb|g.595.peg.4251 or kb|g.595.peg.1131 or kb|g.595.peg.2161 or kb|g.595.peg.6145 or kb|g.595.peg.5695 or kb|g.595.peg.5496 or kb|g.595.peg.5206 or kb|g.595.peg.786 or kb|g.595.peg.5867 | -
Dimethylallyl-diphosphate:aspulvinone-E dimethylallyltransferase | 2 DMAPP + Aspulvinone E <-> 2 PPi + 2 H+ + Aspulvinone H | cytosol_0 | 2.5.1.35 | kb|g.595.peg.6167 | -
rxn06750 | CMP-N-acetylneuraminate + GM2 <-> CMP + H+ + GD2 | cytosol_0 | 2.4.99.8 | kb|g.595.peg.5343 | -
rxn11599 | H+ + Benzylpenicilloic acid <-> H2O + Penicillin G | cytosol_0 | 3.5.2.6 | kb|g.595.peg.3105 or kb|g.595.peg.2914 | -
PPTT | Isopentenyldiphosphate + pendp -> PPi + H+ + all-trans-Hexaprenyl diphosphate | cytosol_0 | 2.5.1.-, 2.5.1.33 | ((kb|g.595.peg.5343)) or ((kb|g.595.peg.2891)) | -
trans-hexaprenyltranstransferase | Isopentenyldiphosphate + all-trans-Hexaprenyl diphosphate -> PPi + H+ + all-trans-Heptaprenyl diphosphate | cytosol_0 | 2.5.1.-, 2.5.1.30 | ((kb|g.595.peg.5343)) or ((kb|g.595.peg.2891)) | -
rxn12008 | Isopentenyldiphosphate + all-trans-Heptaprenyl diphosphate -> PPi + H+ + Farnesylfarnesylgeraniol | cytosol_0 | 2.5.1.- | ((kb|g.595.peg.5343)) or ((kb|g.595.peg.2891)) | -
E octaprenyl diphosphate isopentenyl diphosphate octaprenyltranstransferase | Isopentenyldiphosphate + Farnesylfarnesylgeraniol -> PPi + H+ + Solanesyl diphosphate | cytosol_0 | 2.5.1.-, 2.5.1.84, 2.5.1.85 | kb|g.595.peg.2891 | -
4-methyl-trans-pent-2-enoyl-ACP:NAD+ oxidoreductase (A-specific) | NADH + H+ + 4-methyl-trans-pent-2-enoyl-ACP -> NAD + 4-methyl-pentanoyl-ACP | cytosol_0 | 1.3.1.0 | kb|g.595.peg.4189 or kb|g.595.peg.2875 | -
12-methyl-trans-tridec-2-enoyl-ACP:NAD+ oxidoreductase (A-specific) | NADH + H+ + 12-methyl-trans-tridec-2-enoyl-ACP -> NAD + 12-methyl-tridecanoyl-ACP | cytosol_0 | 1.3.1.0 | kb|g.595.peg.4189 or kb|g.595.peg.2875 | -
[Protein]-L-serine epimerase | Protein serine <-> [Protein]-D-serine | cytosol_0 | 5.1.1.16 | kb|g.595.peg.2344 | -
Glycerone phosphate phosphohydrolase (alkaline optimum) | H2O + Glycerone-phosphate -> Phosphate + Glycerone | cytosol_0 | 3.1.3.1, 3.1.3.2 | kb|g.595.peg.2578 or kb|g.595.peg.321 or kb|g.595.peg.47 or kb|g.595.peg.2994 or kb|g.595.peg.4797 or kb|g.595.peg.896 or kb|g.595.peg.3073 or kb|g.595.peg.6319 or kb|g.595.peg.5866 or kb|g.595.peg.619 or kb|g.595.peg.1476 | -
4a-hydroxytetrahydrobiopterin hydro-lyase | 4a-Hydroxytetrahydrobiopterin <-> H2O + Dihydrobiopterin | cytosol_0 | 4.2.1.96 | kb|g.595.peg.2363 | -
FACOAL170(ISO) | ATP + CoA + fa11 -> PPi + AMP + fa11coa | cytosol_0 | 6.2.1.3 | kb|g.595.peg.2151 or kb|g.595.peg.6107 or kb|g.595.peg.307 or kb|g.595.peg.78 or kb|g.595.peg.5394 or kb|g.595.peg.5822 or kb|g.595.peg.5359 or kb|g.595.peg.827 or kb|g.595.peg.6109 or kb|g.595.peg.786 or kb|g.595.peg.5867 or kb|g.595.peg.5601 or kb|g.595.peg.4251 or kb|g.595.peg.1131 or kb|g.595.peg.2161 or kb|g.595.peg.6145 or kb|g.595.peg.5496 or kb|g.595.peg.5695 or kb|g.595.peg.5206 | -
cyclic 2,3-diphosphoglycerate synthase | ATP + DPG <-> ADP + Phosphate + H+ + cDPG | cytosol_0 | 4.6.1.- | kb|g.595.peg.6027 | -
CMP N acetylneuraminate alpha N acetylneuraminyl 2 3 beta D galactoside alpha 2 8 N acetylneuraminyltransferase | CMP-N-acetylneuraminate + alpha-N-Acetylneuraminyl-2,3-beta-D-galactosyl-R <-> CMP + H+ + alpha-N-Acetylneuraminyl-2,8-alpha-N-acetylneuraminyl-2,3-beta-D- galactosyl-R | cytosol_0 | 2.4.99.8 | kb|g.595.peg.5343 | -
S-Methyl-3-phospho-1-thio-D-glycerate phosphohydrolase | H2O + S-Methyl-3-phospho-1-thio-D-glycerate <-> Phosphate + H+ + S-Methyl-1-thio-D-glycerate | cytosol_0 | 3.1.3.14 | kb|g.595.peg.4654 | -
Lysolecithin 2,3-acylmutase | 3-Lysolecithin <-> 2-Lysolecithin | cytosol_0 | 5.4.1.1 | kb|g.595.peg.2414 or kb|g.595.peg.155 or kb|g.595.peg.3965 | -
stearoyl-lipoteichoic acid synthesis (n=24), linked, N-acetylglucosamine substituted | 24 UDP-N-acetylglucosamine + Stearoyllipoteichoic acid (n=24), linked, unsubstituted <-> 24 UDP + Stearoyllipoteichoic acid (n=24), linked, N-acetyl-D-glucosamine | cytosol_0 | 2.7.8.- | kb|g.595.peg.5397 | -
FACOAL150(ISO) | ATP + CoA + fa3 -> PPi + AMP + fa3coa | cytosol_0 | 6.2.1.3 | kb|g.595.peg.5867 or kb|g.595.peg.786 or kb|g.595.peg.2161 or kb|g.595.peg.5601 or kb|g.595.peg.4251 or kb|g.595.peg.1131 or kb|g.595.peg.5496 or kb|g.595.peg.5695 or kb|g.595.peg.5206 or kb|g.595.peg.6145 or kb|g.595.peg.307 or kb|g.595.peg.78 or kb|g.595.peg.6107 or kb|g.595.peg.2151 or kb|g.595.peg.5822 or kb|g.595.peg.5359 or kb|g.595.peg.5394 or kb|g.595.peg.827 or kb|g.595.peg.6109 | -
ADP:alpha-D-aldose-1-phosphate adenylyltransferase | ADP + beta-L-Aldose 1-phosphate <-> Phosphate + H+ + ADP-aldose | cytosol_0 | 2.7.7.36 | kb|g.595.peg.1500 | -
UDP-alpha-D-glucose:glycogenin alpha-D-glucosyltransferase | UDP-glucose + Glycogenin <-> UDP + alpha-D-Glucosylglycogenin | cytosol_0 | 2.4.1.186 | kb|g.595.peg.2029 | -
Dihydrolipoamide:NAD+ oxidoreductase | NAD + Dihydrolipoamide <-> NADH + H+ + Lipoamide | cytosol_0 | 1.8.1.4 | ((kb|g.595.peg.1295)) or ((kb|g.595.peg.1295)) | -
UDPgalactose D galactosyl 1 4 beta D glucosyl R beta 1 3 galactosyltransferase | UDP-galactose + D-Galactosyl-1,4-beta-D-glucosyl-R <-> UDP + D-Galactosyl-1,3-beta-D-galactosyl-1,4-beta-D-glucosyl-R | cytosol_0 | 2.4.1.179 | kb|g.595.peg.1069 or kb|g.595.peg.879 | -
isohexadecanoyl-lipoteichoic acid synthesis (n=24), linked, N-acetylglucosamine substituted | 24 UDP-N-acetylglucosamine + Isohexadecanoyllipoteichoic acid (n=24), linked, unsubstituted <-> 24 UDP + Isohexadecanoyllipoteichoic acid (n=24), linked, N-acetyl-D-glucosamine | cytosol_0 | 2.7.8.- | kb|g.595.peg.5397 | -
8-methyl-trans-non-2-enoyl-ACP:NAD+ oxidoreductase (A-specific) | NADH + H+ + 8-methyl-trans-non-2-enoyl-ACP -> NAD + 8-methyl-nonanoyl-ACP | cytosol_0 | 1.3.1.0 | kb|g.595.peg.2875 or kb|g.595.peg.4189 | -
Undecaprenyl-diphospho-N-acetylmuramoyl-(N-acetylglucosamine)- | ATP + NH3 + Undecaprenyl-diphospho-N-acetylmuramoyl--N-acetylglucosamine-L-ala-D-glu-meso-2-6-diaminopimeloyl-D-ala-D-ala -> ADP + Phosphate + H+ + Undecaprenyl-diphospho-N-acetylmuramoyl-(N-acetylglucosamine)-L-alanyl-D-glutaminyl-meso-2,6-diaminopimeloyl-D-alanyl-D-alanine | cytosol_0 | 6.3.1.2 | kb|g.595.peg.2715 | -
adenylate kinase (Inorganic triphosphate) | AMP + Triphosphate <-> ADP + PPi | cytosol_0 | - | kb|g.595.peg.3650 or kb|g.595.peg.3897 | -
rxn04133 | H2O + 5-Hydroxyisourate -> CO2 + H+ + Allantoin | cytosol_0 | - | unknown gene | -
myristoyl-lipoteichoic acid synthesis (n=24), linked, N-acetylglucosamine substituted | 24 UDP-N-acetylglucosamine + Myristoyllipoteichoic acid (n=24), linked, unsubstituted <-> 24 UDP + Myristoyllipoteichoic acid (n=24), linked, N-acetyl-D-glucosamine | cytosol_0 | 2.7.8.- | kb|g.595.peg.5397 | -
trans-Octodec-2-enoyl-ACP:NAD+ oxidoreductase (A-specific) | NADH + H+ + trans-Octodec-2-enoyl-ACP -> NAD + Octodecanoyl-ACP | cytosol_0 | 1.3.1.0 | kb|g.595.peg.2875 or kb|g.595.peg.4189 | -
2-Methylpropanoyl-CoA:oxygen 2,3-oxidoreductase | O2 + 2 Isobutyryl-CoA -> 2 H2O + 2 Methacrylyl-CoA | cytosol_0 | 1.3.99.2 | kb|g.595.peg.5910 or kb|g.595.peg.5080 | -
rxn06759 | CMP-N-acetylneuraminate + GM1 <-> CMP + H+ + GD1b | cytosol_0 | 2.4.99.8 | kb|g.595.peg.5343 | -
isotetradecanoyl-lipoteichoic acid synthesis (n=24), linked, N-acetylglucosamine substituted | 24 UDP-N-acetylglucosamine + Isotetradecanoyllipoteichoic acid (n=24), linked, unsubstituted <-> 24 UDP + Isotetradecanoyllipoteichoic acid (n=24), linked, N-acetyl-D-glucosamine | cytosol_0 | 2.7.8.- | kb|g.595.peg.5397 | -
fatty-acid--CoA ligase (octadecenoate) | ATP + CoA + octadecenoate -> PPi + AMP + Octadecenoyl-CoA | cytosol_0 | - | kb|g.595.peg.827 or kb|g.595.peg.6109 or kb|g.595.peg.78 or kb|g.595.peg.307 or kb|g.595.peg.2151 or kb|g.595.peg.6107 or kb|g.595.peg.5359 or kb|g.595.peg.5822 or kb|g.595.peg.5394 or kb|g.595.peg.2161 or kb|g.595.peg.1131 or kb|g.595.peg.4251 or kb|g.595.peg.5601 or kb|g.595.peg.5206 or kb|g.595.peg.5496 or kb|g.595.peg.5695 or kb|g.595.peg.6145 or kb|g.595.peg.786 or kb|g.595.peg.5867 | -
2 dehydropantoate formaldehyde lyase 3 methyl 2 oxobutanoate forming | 2-Dehydropantoate <-> Formaldehyde + 3-Methyl-2-oxobutanoate | cytosol_0 | 2.1.2.11, 4.1.2.12 | kb|g.595.peg.1039 | -
formaldehyde:NAD+ oxidoreductase (mycothiol-formylating) | NAD + Formaldehyde + Mycothiol <-> NADH + H+ + S-Formylmycothiol | cytosol_0 | 1.2.1.-, 1.2.1.66 | kb|g.595.peg.2999 | -
2-octaprenylphenol hydroxylase | 2 2-Octaprenylphenol + O2 -> 2 2-Octaprenyl-6-hydroxyphenol | cytosol_0 | - | unknown gene | -
LPS heptose kinase I (LPS core synthesis) | heptosyl-heptosyl-kdo2-lipidA + ATP -> 4 H+ + phospho-heptosyl-heptosyl-kdo2-lipidA + ADP | cytosol_0 | - | unknown gene | -
heptosyltransferase III (LPS core synthesis) | ADP-L-glycero-D-manno-heptose + phospho-heptosyl-heptosyl-kdo2-lipidA -> heptosyl-phospho-heptosyl-heptosyl-kdo2-lipidA + ADP | cytosol_0 | - | unknown gene | -
LPS heptose kinase II (LPS core synthesis) | ATP + heptosyl-phospho-heptosyl-heptosyl-kdo2-lipidA -> ADP + phospho-heptosyl-phospho-heptosyl-heptosyl-kdo2-lipidA + H+ | cytosol_0 | - | unknown gene | -
3-deoxy-D-manno-octulosonic acid transferase III (LPS core biosynthesis) | phospho-heptosyl-phospho-heptosyl-heptosyl-kdo2-lipidA + CMP-KDO -> CMP + H+ + kdo-phospho-heptosyl-phospho-heptosyl-heptosyl-kdo2-lipidA | cytosol_0 | - | unknown gene | -
rhamnosyltransferase I (LPS core biosynthesis) | kdo-phospho-heptosyl-phospho-heptosyl-heptosyl-kdo2-lipidA + dTDP-rhamnose + 4 H+ -> inner core oligosaccharide lipid A + dTDP | cytosol_0 | - | unknown gene | -
glucosyltransferase I (LPS core synthesis) | inner core oligosaccharide lipid A + UDP-glucose -> UDP + glucosyl-inner core oligosaccharide lipid A + 4 H+ | cytosol_0 | - | unknown gene | -
galactosyltransferase I (LPS core synthesis) | UDP-glucose + glucosyl-inner core oligosaccharide lipid A -> UDP + galactosyl-glucosyl-inner core oligosaccharide lipid A | cytosol_0 | - | unknown gene | -
glucosyltransferase II (LPS core synthesis) | galactosyl-glucosyl-inner core oligosaccharide lipid A + UDP-glucose -> UDP + glucosyl-galactosyl-glucosyl-inner core oligosaccharide lipid A | cytosol_0 | - | unknown gene | -
glucosyltransferase III (LPS core synthesis) | UDP-glucose + glucosyl-galactosyl-glucosyl-inner core oligosaccharide lipid A -> glucosyl-glucosyl-galactosyl-glucosyl-inner core oligosaccharide lipid A + UDP | cytosol_0 | - | unknown gene | -
heptosyltransferase IV (LPS core synthesis) | ADP-L-glycero-D-manno-heptose + glucosyl-glucosyl-galactosyl-glucosyl-inner core oligosaccharide lipid A -> core oligosaccharide lipid A + ADP | cytosol_0 | - | unknown gene | -
O3 acetyl L serine thiosulfate 2 amino 2 carboxyethyltransferase reducing L cysteine forming | H2S2O3 + O-Acetyl-L-serine + trdrd -> Acetate + H+ + Sulfite + L-Cysteine + trdox | cytosol_0 | 2.5.1.47, 2.5.1.49 | kb|g.595.peg.4440 or kb|g.595.peg.2898 | -
peptide-methionine:thioredoxin-disulfide S-oxidoreductase | H2O + trdox + Peptide-L-methionine <-> trdrd + Peptide-L-methionine (R)-S-oxide | cytosol_0 | 1.8.4.12 | kb|g.595.peg.2767 or kb|g.595.peg.2862 | -
AMP sulfite thioredoxin disulfide oxidoreductaseadenosine 5 phosphosulfate forming | APS + trdrd -> AMP + H+ + Sulfite + trdox | cytosol_0 | 1.8.4.10 | kb|g.595.peg.5159 | -
hydrogen peroxide reductase (thioredoxin) | H2O2 + trdrd -> 2 H2O + trdox | cytosol_0 | 1.11.1.- | kb|g.595.peg.455 or kb|g.595.peg.2014 or kb|g.595.peg.874 or kb|g.595.peg.2267 | -
ADP:alpha-D-aldose-1-phosphate adenylyltransferase | ADP + Glucose-1-phosphate <-> Phosphate + ADPglucose | cytosol_0 | 2.7.7.36 | kb|g.595.peg.1500 | -
glycogen synthase (ADPGlc) | ADPglucose + glycogen(n-1) <-> ADP + Glycogen | cytosol_0 | 2.4.1.21 | kb|g.595.peg.3106 | -
1 4 alpha glucan branching enzyme | Phosphate + Glycogen <-> Glucose-1-phosphate + glycogen(n-1) | cytosol_0 | - | kb|g.595.peg.1604 or kb|g.595.peg.2158 | -
biotin-carboxyl-carrier-protein:carbon-dioxide ligase (ADP-forming) | ATP + H2CO3 + Holo-[carboxylase] <-> ADP + Phosphate + H+ + Carboxybiotin-carboxyl-carrier protein | cytosol_0 | 6.3.4.14 | (kb|g.595.peg.3308) and (kb|g.595.peg.4921) and (kb|g.595.peg.5893) | -
Acetyl-CoA:carbon-dioxide ligase (ADP-forming) | Acetyl-CoA + Carboxybiotin-carboxyl-carrier protein -> Malonyl-CoA + Holo-[carboxylase] | cytosol_0 | 6.4.1.2 | (kb|g.595.peg.909) and (kb|g.595.peg.1009) | -
2-Acetolactate pyruvate-lyase (carboxylating) | TPP + ALCTT <-> Pyruvate + 2-Hydroxyethyl-ThPP | cytosol_0 | 2.2.1.6 | (kb|g.595.peg.6005) and (kb|g.595.peg.1124) | -
3 deoxy D manno octulosonate D arabinose lyase pyruvate forming | D-Arabinose + Pyruvate -> KDO | cytosol_0 | 4.1.2.23 | unknown gene | -
(S)-2-Aceto-2-hydroxybutanoate pyruvate-lyase (carboxylating) | 2-Oxobutyrate + 2-Hydroxyethyl-ThPP <-> TPP + 2-Aceto-2-hydroxybutanoate | cytosol_0 | 2.2.1.6 | (kb|g.595.peg.6005) and (kb|g.595.peg.1124) | -